Taurine and hypotaurine metabolism in Tetzosporium hominis
Subsystem of 2020506.3 (emmamglass/ProbioticsAndWomensHealth), a genome-scale metabolic model of Tetzosporium hominis. It holds 3 reactions and 4 genes.
The model file names no subsystems; reactions are grouped by the subsystem or pathway that their identifiers have in BiGG, VMH, KEGG or MetaCyc, so a group may be only a fragment of its pathway.
Identifiers like panc:E2636_01150 are KEGG genes, often of other species, which seem to stand in for this genome's matching genes.

reaction | equation | compartment | EC | gene rule | PMID
rxn06025_c: (5-L-Glutamyl)-Peptide:Taurine 5-Glutamyltransferase | Taurine + (5-L-Glutamyl)-peptide ⇌ 5-Glutamyl-taurine + Peptide | cytosol | 2.3.2.2 | panc:E2636_01150 | -
rxn34299_c: Acetate Kinase (Ec:2.7.2.1) | ATP + Acetate ⇌ Acetylphosphate + ADP | cytosol | 2.7.2.1, 2.7.2.15 | psyo:PB01_13130 | -
rxn34298_c: Acetyl-Coa:Phosphate Acetyltransferase | Phosphate + Acetyl-CoA ⇌ CoA + Acetylphosphate | cytosol | 2.3.1.8 | bsu:BSU37660 or psyh:D0S48_09275 | -

Genes: panc:E2636_01150, psyo:PB01_13130, bsu:BSU37660, psyh:D0S48_09275